EMBL GEMs Pseudomonas guangdongensis CCTCC 2012022: Methylglyoxal Metabolism
Organism: Pseudomonas guangdongensis CCTCC 2012022
5 reactions and 4 genes.
The model file names no subsystems; reactions are grouped by the subsystem or pathway that their identifiers have in BiGG, VMH, KEGG or MetaCyc, so a group may be only a fragment of its pathway.

- H+ + D-Lactaldehyde + Nicotinamide adenine dinucleotide - reduced <-> (R)-Propane-1,2-diol + Nicotinamide adenine dinucleotide in the cytosol. Lacaldehyde reductase (R-propane-1,2-diol forming) (EC 1.1.1.77), no gene assigned.
- Dihydroxyacetone phosphate -> Methylglyoxal + Phosphate in the cytosol. Methylglyoxal synthase (EC 4.2.3.3), spontaneous (no gene).
- H+ + Methylglyoxal + Nicotinamide adenine dinucleotide phosphate - reduced -> Acetol + Nicotinamide adenine dinucleotide phosphate in the cytosol. Aldose reductase (methylglyoxal) (EC 1.1.1.-), encoded by WP_090212683.1.
- Reduced glutathione + Methylglyoxal -> (R)-S-Lactoylglutathione in the cytosol. Lactoylglutathione lyase (EC 4.4.1.5), encoded by WP_090214289.1.
- H2O + (R)-S-Lactoylglutathione -> Reduced glutathione + H+ + D-Lactate in the cytosol. Hydroxyacylglutathione hydrolase (EC 3.1.2.6), encoded by WP_090214997.1 or WP_090215918.1.

Genes: WP_090212683.1, WP_090214997.1, WP_090215918.1, WP_090214289.1